Organism: Ceratophyllum demersum
Source: MapMan bin assignment (PLAZA 5.0)

Component (1):
CDE04G0311

MapMan bin: Cell cycle organisation > mitosis and meiosis > meiotic recombination > meiotic crossover > FIGL1-FLIP meiotic crossover regulator complex
Identifier: 13.3.5.5.5
Parent bin: Cell cycle organisation > mitosis and meiosis > meiotic recombination > meiotic crossover
Child terms with annotated genes: Cell cycle organisation > mitosis and meiosis > meiotic recombination > meiotic crossover > FIGL1-FLIP meiotic crossover regulator complex > component FLIP (1)
